Purine metabolism - Mammaliicoccus lentus
KEGG pathway mlen00230
Organism: Mammaliicoccus lentus (Prokaryotes > Bacteria > Bacilli > Mammaliicoccus)
Projected from a reference pathway through KEGG orthologs, so not all of it need apply to this organism.
Class: Metabolism > Nucleotide metabolism

[De novo purine biosynthesis, PRPP + glutamine => IMP (module M00048, complete in this genome)]
1) 5-Phospho-alpha-D-ribose 1-diphosphate + L-Glutamine => 5-Phosphoribosylamine. 5-Phosphoribosylamine + Diphosphate + L-Glutamate <=> L-Glutamine + 5-Phospho-alpha-D-ribose 1-diphosphate + H2O (R01072, EC 2.4.2.14). Catalysed by amidophosphoribosyltransferase: H3V22_13755.
2) 5-Phosphoribosylamine => 5'-Phosphoribosylglycinamide. ATP + 5-Phosphoribosylamine + Glycine <=> ADP + Orthophosphate + 5'-Phosphoribosylglycinamide (R04144, EC 6.3.4.13). Catalysed by phosphoribosylamine---glycine ligase: H3V22_13775.
3) 5'-Phosphoribosylglycinamide => 5'-Phosphoribosyl-N-formylglycinamide. 10-Formyltetrahydrofolate + 5'-Phosphoribosylglycinamide <=> Tetrahydrofolate + 5'-Phosphoribosyl-N-formylglycinamide (R04325, EC 2.1.2.2). Catalysed by phosphoribosylglycinamide formyltransferase 1: purN (H3V22_13765).
4) 5'-Phosphoribosyl-N-formylglycinamide => 2-(Formamido)-N1-(5'-phosphoribosyl)acetamidine. ATP + 5'-Phosphoribosyl-N-formylglycinamide + L-Glutamine + H2O <=> ADP + Orthophosphate + 2-(Formamido)-N1-(5'-phosphoribosyl)acetamidine + L-Glutamate (R04463, EC 6.3.5.3). Catalysed by phosphoribosylformylglycinamidine synthase subunit PurS: purS (H3V22_13740); phosphoribosylformylglycinamidine synthase subunit PurQ / glutaminase: purQ (H3V22_13745); phosphoribosylformylglycinamidine synthase subunit PurL: purL (H3V22_13750).
5) 2-(Formamido)-N1-(5'-phosphoribosyl)acetamidine => Aminoimidazole ribotide. ATP + 2-(Formamido)-N1-(5'-phosphoribosyl)acetamidine <=> ADP + Orthophosphate + Aminoimidazole ribotide (R04208, EC 6.3.3.1). Catalysed by phosphoribosylformylglycinamidine cyclo-ligase: H3V22_13760.
6) Aminoimidazole ribotide => 5-Carboxyamino-1-(5-phospho-D-ribosyl)imidazole. ATP + Aminoimidazole ribotide + HCO3- <=> ADP + Orthophosphate + 5-Carboxyamino-1-(5-phospho-D-ribosyl)imidazole (R07404, EC 6.3.4.18). Catalysed by 5-(carboxyamino)imidazole ribonucleotide synthase: purK (H3V22_13730).
7) 5-Carboxyamino-1-(5-phospho-D-ribosyl)imidazole <=> 1-(5-Phospho-D-ribosyl)-5-amino-4-imidazolecarboxylate (R07405, EC 5.4.99.18). Catalysed by 5-(carboxyamino)imidazole ribonucleotide mutase: purE (H3V22_13725).
8) 1-(5-Phospho-D-ribosyl)-5-amino-4-imidazolecarboxylate <=> 1-(5'-Phosphoribosyl)-5-amino-4-(N-succinocarboxamide)-imidazole. ATP + 1-(5-Phospho-D-ribosyl)-5-amino-4-imidazolecarboxylate + L-Aspartate <=> ADP + Orthophosphate + 1-(5'-Phosphoribosyl)-5-amino-4-(N-succinocarboxamide)-imidazole (R04591, EC 6.3.2.6). Catalysed by phosphoribosylaminoimidazole-succinocarboxamide synthase: H3V22_13735.
9) 1-(5'-Phosphoribosyl)-5-amino-4-(N-succinocarboxamide)-imidazole <=> 1-(5'-Phosphoribosyl)-5-amino-4-imidazolecarboxamide. 1-(5'-Phosphoribosyl)-5-amino-4-(N-succinocarboxamide)-imidazole <=> Fumarate + 1-(5'-Phosphoribosyl)-5-amino-4-imidazolecarboxamide (R04559, EC 4.3.2.2). Catalysed by adenylosuccinate lyase: purB (H3V22_04855).
10) 1-(5'-Phosphoribosyl)-5-amino-4-imidazolecarboxamide => 1-(5'-Phosphoribosyl)-5-formamido-4-imidazolecarboxamide. 10-Formyltetrahydrofolate + 1-(5'-Phosphoribosyl)-5-amino-4-imidazolecarboxamide <=> Tetrahydrofolate + 1-(5'-Phosphoribosyl)-5-formamido-4-imidazolecarboxamide (R04560, EC 2.1.2.3). Catalysed by phosphoribosylaminoimidazolecarboxamide formyltransferase / IMP cyclohydrolase: purH (H3V22_13770).
11) 1-(5'-Phosphoribosyl)-5-formamido-4-imidazolecarboxamide <=> IMP. IMP + H2O <=> 1-(5'-Phosphoribosyl)-5-formamido-4-imidazolecarboxamide (R01127, EC 3.5.4.10). Catalysed by phosphoribosylaminoimidazolecarboxamide formyltransferase / IMP cyclohydrolase: purH.

[Guanine ribonucleotide biosynthesis, IMP => GDP,GTP (module M00050, complete in this genome)]
1) IMP => Xanthosine 5'-phosphate. IMP + NAD+ + H2O <=> Xanthosine 5'-phosphate + NADH + H+ (R01130, EC 1.1.1.205). Catalysed by IMP dehydrogenase: guaB (H3V22_09600).
2) Xanthosine 5'-phosphate => GMP. ATP + Xanthosine 5'-phosphate + Ammonia <=> AMP + Diphosphate + GMP (R01230, EC 6.3.5.2). Catalysed by GMP synthase (glutamine-hydrolysing): guaA (H3V22_09605). Alternatively: ATP + Xanthosine 5'-phosphate + L-Glutamine + H2O <=> AMP + Diphosphate + GMP + L-Glutamate (R01231, EC 6.3.5.2). Catalysed by GMP synthase (glutamine-hydrolysing): guaA.
3) GMP <=> GDP. ATP + GMP <=> ADP + GDP (R00332, EC 2.7.4.8). Catalysed by guanylate kinase: gmk (H3V22_00425).
4) GDP <=> GTP. ATP + GDP <=> ADP + GTP (R00330, EC 2.7.4.6). Catalysed by nucleoside-diphosphate kinase: ndk (H3V22_02325).

[Adenine ribonucleotide biosynthesis, IMP => ADP,ATP (module M00049, complete in this genome)]
1) IMP => N6-(1,2-Dicarboxyethyl)-AMP. GTP + IMP + L-Aspartate <=> GDP + Orthophosphate + N6-(1,2-Dicarboxyethyl)-AMP (R01135, EC 6.3.4.4). Catalysed by adenylosuccinate synthase: H3V22_09275.
2) N6-(1,2-Dicarboxyethyl)-AMP => AMP. N6-(1,2-Dicarboxyethyl)-AMP <=> Fumarate + AMP (R01083, EC 4.3.2.2). Catalysed by adenylosuccinate lyase: purB.
3) AMP <=> ADP. ATP + AMP <=> 2 ADP (R00127, EC 2.7.4.3). Catalysed by adenylate kinase: H3V22_05945.
4) ADP <=> ATP. ATP + NDP <=> ADP + Nucleoside triphosphate (R00331, EC 2.7.4.6). Catalysed by nucleoside-diphosphate kinase: ndk.

[Deoxyribonucleotide biosynthesis, ADP/GDP/CDP/UDP => dATP/dGTP/dCTP/dUTP (module M00053, complete in this genome)]
1) ADP => dADP. dADP + Thioredoxin disulfide + H2O <=> Thioredoxin + ADP (R02017, EC 1.17.4.1). Catalysed by ribonucleoside-diphosphate reductase alpha chain: nrdE (H3V22_12285); ribonucleoside-diphosphate reductase beta chain: nrdF (H3V22_12290).
2) dADP <=> dATP. ATP + dADP <=> ADP + dATP (R01137, EC 2.7.4.6). Catalysed by nucleoside-diphosphate kinase: ndk.
3) New starting compound: GDP => dGDP. dGDP + Thioredoxin disulfide + H2O <=> GDP + Thioredoxin (R02019, EC 1.17.4.1). Catalysed by ribonucleoside-diphosphate reductase alpha chain: nrdE; ribonucleoside-diphosphate reductase beta chain: nrdF.
4) dGDP <=> dGTP. ATP + dGDP <=> ADP + dGTP (R01857, EC 2.7.4.6). Catalysed by nucleoside-diphosphate kinase: ndk.
5) New starting compound: CDP => dCDP. dCDP + Thioredoxin disulfide + H2O <=> Thioredoxin + CDP (R02024, EC 1.17.4.1). Catalysed by ribonucleoside-diphosphate reductase alpha chain: nrdE; ribonucleoside-diphosphate reductase beta chain: nrdF.
6) dCDP => dCTP. ATP + dCDP <=> ADP + dCTP (R02326, EC 2.7.4.6). Catalysed by nucleoside-diphosphate kinase: ndk.
7) New starting compound: UDP => dUDP. dUDP + Thioredoxin disulfide + H2O <=> Thioredoxin + UDP (R02018, EC 1.17.4.1). Catalysed by ribonucleoside-diphosphate reductase alpha chain: nrdE; ribonucleoside-diphosphate reductase beta chain: nrdF.
8) dUDP => dUTP. ATP + dUDP <=> ADP + dUTP (R02331, EC 2.7.4.6). Catalysed by nucleoside-diphosphate kinase: ndk.

[Further reactions]
- Adenosine => Inosine. Adenosine + H2O <=> Inosine + Ammonia (R01560, EC 3.5.4.4). Catalysed by purine-nucleoside/S-methyl-5'-thioadenosine phosphorylase / adenosine deaminase: pgeF (H3V22_00310).
- Inosine <=> Hypoxanthine. Inosine + Orthophosphate <=> Hypoxanthine + alpha-D-Ribose 1-phosphate (R01863, EC 2.4.2.1). Catalysed by purine-nucleoside phosphorylase: deoD (H3V22_05715); purine-nucleoside/S-methyl-5'-thioadenosine phosphorylase / adenosine deaminase: pgeF.
- Guanosine <=> Guanine. Guanosine + Orthophosphate <=> Guanine + alpha-D-Ribose 1-phosphate (R02147, EC 2.4.2.1). Catalysed by purine-nucleoside phosphorylase: deoD; purine-nucleoside/S-methyl-5'-thioadenosine phosphorylase / adenosine deaminase: pgeF.
- D-Ribose 5-phosphate => 5-Phospho-alpha-D-ribose 1-diphosphate. ATP + D-Ribose 5-phosphate <=> AMP + 5-Phospho-alpha-D-ribose 1-diphosphate (R01049, EC 2.7.6.1). Catalysed by ribose-phosphate pyrophosphokinase: H3V22_09945.
- 1-(5'-Phosphoribosyl)-5-amino-4-imidazolecarboxamide <=> 5-Amino-4-imidazolecarboxyamide. 1-(5'-Phosphoribosyl)-5-amino-4-imidazolecarboxamide + Diphosphate <=> 5-Amino-4-imidazolecarboxyamide + 5-Phospho-alpha-D-ribose 1-diphosphate (R04378, EC 2.4.2.7). Catalysed by adenine phosphoribosyltransferase: H3V22_03235.
- Hypoxanthine => IMP. IMP + Diphosphate <=> Hypoxanthine + 5-Phospho-alpha-D-ribose 1-diphosphate (R01132, EC 2.4.2.8). Catalysed by hypoxanthine phosphoribosyltransferase: hpt (H3V22_09995).
- Adenine <=> Deoxyadenosine. Deoxyadenosine + Orthophosphate <=> Adenine + 2-Deoxy-D-ribose 1-phosphate (R02557, EC 2.4.2.1). Catalysed by purine-nucleoside phosphorylase: deoD.
- Deoxyadenosine => dAMP. ATP + Deoxyadenosine <=> ADP + dAMP (R02089, EC 2.7.1.76). Catalysed by deoxyadenosine/deoxycytidine kinase: H3V22_10330.
- dAMP <=> dADP. ATP + dAMP <=> ADP + dADP (R01547, EC 2.7.4.3). Catalysed by adenylate kinase: H3V22_05945.
- Deoxyinosine <=> Hypoxanthine. Deoxyinosine + Orthophosphate <=> Hypoxanthine + 2-Deoxy-D-ribose 1-phosphate (R02748, EC 2.4.2.1). Catalysed by purine-nucleoside phosphorylase: deoD.
- AMP <=> Adenine. AMP + Diphosphate <=> Adenine + 5-Phospho-alpha-D-ribose 1-diphosphate (R00190, EC 2.4.2.7). Catalysed by adenine phosphoribosyltransferase: H3V22_03235.
- Adenosine <=> Adenine. Adenosine + Orthophosphate <=> Adenine + alpha-D-Ribose 1-phosphate (R01561, EC 2.4.2.1). Catalysed by purine-nucleoside phosphorylase: deoD; purine-nucleoside/S-methyl-5'-thioadenosine phosphorylase / adenosine deaminase: pgeF.
- Xanthine => Xanthosine 5'-phosphate. Xanthosine 5'-phosphate + Diphosphate <=> Xanthine + 5-Phospho-alpha-D-ribose 1-diphosphate (R02142, EC 2.4.2.22, 2.4.2.8). Catalysed by hypoxanthine phosphoribosyltransferase: hpt; xanthine phosphoribosyltransferase: xpt (H3V22_09590).
- Xanthosine <=> Xanthine. Xanthosine + Orthophosphate <=> Xanthine + alpha-D-Ribose 1-phosphate (R02297, EC 2.4.2.1). Catalysed by purine-nucleoside phosphorylase: deoD.
- Carbamoyl phosphate => HCO3- + Ammonia. ATP + Ammonia + HCO3- <=> ADP + Carbamoyl phosphate + H2O (R00150, EC 2.7.2.2). Catalysed by carbamate kinase: arcC (H3V22_07225).
- GMP => IMP. IMP + Ammonia + NADP+ <=> GMP + NADPH + H+ (R01134, EC 1.7.1.7). Catalysed by GMP reductase: guaC (H3V22_01410).
- Guanine => GMP. GMP + Diphosphate <=> Guanine + 5-Phospho-alpha-D-ribose 1-diphosphate (R01229, EC 2.4.2.22, 2.4.2.8). Catalysed by hypoxanthine phosphoribosyltransferase: hpt; xanthine phosphoribosyltransferase: xpt.
- dGTP => dGMP. dGTP + H2O <=> dGMP + Diphosphate (R01855, EC 3.6.1.-). Catalysed by XTP/dITP diphosphohydrolase: H3V22_00215.
- Deoxyguanosine <=> dGMP. ATP + Deoxyguanosine <=> ADP + dGMP (R01967, EC 2.7.1.113). Catalysed by deoxyguanosine kinase: H3V22_10335.
- dGMP <=> dGDP. ATP + dGMP <=> ADP + dGDP (R02090, EC 2.7.4.8). Catalysed by guanylate kinase: gmk.
- N6-Succino-2-amino-2'-deoxyadenylate => dZMP. N6-Succino-2-amino-2'-deoxyadenylate <=> dZMP + Fumarate (R12851, EC 4.3.2.2). Catalysed by adenylosuccinate lyase: purB.
- dZMP => dZDP. dZMP + ATP <=> dZDP + ADP (R12852, EC 2.7.4.8). Catalysed by guanylate kinase: gmk.
- dZDP => dZTP. dZDP + ATP <=> dZTP + ADP (R12853, EC 2.7.4.6). Catalysed by nucleoside-diphosphate kinase: ndk.
- Deoxyguanosine <=> Guanine. Deoxyguanosine + Orthophosphate <=> Guanine + 2-Deoxy-D-ribose 1-phosphate (R01969, EC 2.4.2.1). Catalysed by purine-nucleoside phosphorylase: deoD.
- GTP => Guanosine 3'-diphosphate 5'-triphosphate. ATP + GTP <=> AMP + Guanosine 3'-diphosphate 5'-triphosphate (R00429, EC 2.7.6.5). Catalysed by GTP diphosphokinase / guanosine-3',5'-bis(diphosphate) 3'-diphosphatase: H3V22_03230; GTP pyrophosphokinase: H3V22_10925, H3V22_13325.
- Guanosine 3'-diphosphate 5'-triphosphate <=> Guanosine 3',5'-bis(diphosphate). Guanosine 3'-diphosphate 5'-triphosphate + H2O <=> Guanosine 3',5'-bis(diphosphate) + Orthophosphate (R03409, EC 3.6.1.11, 3.6.1.40). Catalysed by exopolyphosphatase / guanosine-5'-triphosphate,3'-diphosphate pyrophosphatase: H3V22_04330.
- Guanosine 3',5'-bis(diphosphate) <=> GDP. Guanosine 3',5'-bis(diphosphate) + H2O <=> GDP + Diphosphate (R00336, EC 3.1.7.2). Catalysed by GTP diphosphokinase / guanosine-3',5'-bis(diphosphate) 3'-diphosphatase: H3V22_03230.
- IDP <=> ITP. ATP + IDP <=> ADP + ITP (R00722, EC 2.7.4.6). Catalysed by nucleoside-diphosphate kinase: ndk.
- ITP => IMP. ITP + H2O <=> IMP + Diphosphate (R00720, EC 3.6.1.66). Catalysed by XTP/dITP diphosphohydrolase: H3V22_00215.
- ADP-ribose => D-Ribose 5-phosphate. ADP-ribose + H2O <=> AMP + D-Ribose 5-phosphate (R01054, EC 3.6.1.13, 3.6.1.-). Catalysed by ADP-ribose diphosphatase: H3V22_02475.
- alpha-D-Ribose 1-phosphate <=> D-Ribose 5-phosphate (R01057, EC 5.4.2.2, 5.4.2.7). Catalysed by phosphoglucomutase: H3V22_11360; phosphopentomutase: deoB (H3V22_05695).
- XTP => Xanthosine 5'-phosphate. XTP + H2O <=> Xanthosine 5'-phosphate + Diphosphate (R02720, EC 3.6.1.66). Catalysed by XTP/dITP diphosphohydrolase: H3V22_00215.
- dIDP <=> dITP. ATP + dIDP <=> ADP + dITP (R03530, EC 2.7.4.6). Catalysed by nucleoside-diphosphate kinase: ndk.
- dITP => 2'-Deoxyinosine 5'-phosphate. dITP + H2O <=> 2'-Deoxyinosine 5'-phosphate + Diphosphate (R03531, EC 3.6.1.66). Catalysed by XTP/dITP diphosphohydrolase: H3V22_00215.
- 2',3'-Cyclic AMP => 3'-AMP. 2',3'-Cyclic AMP + H2O <=> 3'-AMP (R03537, EC 3.1.4.16). Catalysed by 2',3'-cyclic-nucleotide 2'-phosphodiesterase / 3'-nucleotidase: H3V22_13435; 2',3'-cyclic-nucleotide 2'-phosphodiesterase: H3V22_01150.
- 3'-AMP => Adenosine. 3'-AMP + H2O <=> Adenosine + Orthophosphate (R01562, EC 3.1.3.6). Catalysed by 2',3'-cyclic-nucleotide 2'-phosphodiesterase / 3'-nucleotidase: H3V22_13435.
- 2',3'-Cyclic GMP => Guanosine 3'-phosphate. 2',3'-Cyclic GMP + H2O <=> Guanosine 3'-phosphate (R05135, EC 3.1.4.16). Catalysed by 2',3'-cyclic-nucleotide 2'-phosphodiesterase / 3'-nucleotidase: H3V22_13435; 2',3'-cyclic-nucleotide 2'-phosphodiesterase: H3V22_01150.
- Guanosine 3'-phosphate => Guanosine. Guanosine 3'-phosphate + H2O <=> Guanosine + Orthophosphate (R02148, EC 3.1.3.6). Catalysed by 2',3'-cyclic-nucleotide 2'-phosphodiesterase / 3'-nucleotidase: H3V22_13435.
- Sulfate => Adenylyl sulfate. ATP + Sulfate <=> Diphosphate + Adenylyl sulfate (R00529, EC 2.7.7.4). Catalysed by sulfate adenylyltransferase: sat (H3V22_07815).
- Adenylyl sulfate => 3'-Phosphoadenylyl sulfate. ATP + Adenylyl sulfate <=> ADP + 3'-Phosphoadenylyl sulfate (R00509, EC 2.7.1.25). Catalysed by adenylylsulfate kinase: cysC (H3V22_07810).

[Compounds on the reference map, across all species]
ATP; ADP; CO2; Ammonia; AMP; GDP; Glycine; DNA; GTP; RNA; Glyoxylate; 3'-Phosphoadenylyl sulfate; Adenosine 3',5'-bisphosphate; Sulfate; L-Glutamine; ITP; Urea; IDP; D-Ribose 5-phosphate; 5-Phospho-alpha-D-ribose 1-diphosphate; IMP; dATP; GMP; Adenine; Carbamoyl phosphate; dADP; Oxalate; Adenosine; Adenylyl sulfate; Guanine; Hypoxanthine; dGTP; HCO3-; Inosine; ADP-ribose; Deoxyguanosine; dAMP; dGDP; dGMP; Urate; Xanthine; Guanosine; Allantoate; Deoxyadenosine; 3',5'-Cyclic AMP; (S)-Ureidoglycolate; alpha-D-Ribose 1-phosphate; Xanthosine 5'-phosphate; XTP; Oxalureate; 3',5'-Cyclic GMP; Guanosine 3',5'-bis(diphosphate); P1,P4-Bis(5'-adenosyl)tetraphosphate; P1,P4-Bis(5'-guanosyl) tetraphosphate; dIDP; dITP; 3'-AMP; Oxamate; Xanthosine; (S)-Ureidoglycine; (R)(-)-Allantoin; (S)-Allantoin; 2',3'-Cyclic AMP; N-Formiminoglycine; 5-Phosphoribosylamine; Aminoimidazole ribotide; Adenosine tetraphosphate; Inosine 5'-tetraphosphate; N6-(1,2-Dicarboxyethyl)-AMP; 5'-Phosphoribosylglycinamide; 5-Amino-4-imidazolecarboxyamide; 5'-Phosphoribosyl-N-formylglycinamide; P1,P4-Bis(5'-xanthosyl) tetraphosphate; Guanosine 3'-diphosphate 5'-triphosphate; 2-(Formamido)-N1-(5'-phosphoribosyl)acetamidine; 1-(5'-Phosphoribosyl)-5-amino-4-imidazolecarboxamide; 1-(5'-Phosphoribosyl)-5-formamido-4-imidazolecarboxamide; 1-(5-Phospho-D-ribosyl)-5-amino-4-imidazolecarboxylate; 1-(5'-Phosphoribosyl)-5-amino-4-(N-succinocarboxamide)-imidazole; 5-Aminoimidazole; Deoxyinosine; Urate-3-ribonucleoside; 5-Ureido-4-imidazole carboxylate; 5-Amino-4-imidazole carboxylate; Acetyl adenylate; Guanosine 3'-phosphate; 2',3'-Cyclic GMP; Imidazolone; 2'-Deoxyinosine 5'-phosphate; P1,P3-Bis(5'-adenosyl) triphosphate; 5'-Benzoylphosphoadenosine; 5'-Butyrylphosphoinosine; 5-Hydroxyisourate; 5-Hydroxy-2-oxo-4-ureido-2,5-dihydro-1H-imidazole-5-carboxylate; 5-Carboxyamino-1-(5-phospho-D-ribosyl)imidazole; N6-Succino-2-amino-2'-deoxyadenylate; dZMP; dZDP; dZTP; 8-Hydroxyadenine; 2,8-Dihydroxyadenine

[Modules complete in this genome]
- De novo purine biosynthesis, PRPP + glutamine => IMP (M00048)
- Adenine ribonucleotide biosynthesis, IMP => ADP,ATP (M00049)
- Guanine ribonucleotide biosynthesis, IMP => GDP,GTP (M00050)
- Deoxyribonucleotide biosynthesis, ADP/GDP/CDP/UDP => dATP/dGTP/dCTP/dUTP (M00053)
- PRPP biosynthesis, ribose-5P => PRPP (M00005)

[Related pathways]
- Pentose phosphate pathway; Arginine biosynthesis; Alanine, aspartate and glutamate metabolism; Glycine, serine and threonine metabolism; Histidine metabolism; Glyoxylate and dicarboxylate metabolism; Thiamine metabolism; Riboflavin metabolism; Folate biosynthesis
